A KEGG organism pathway
Organism: Miniphocaeibacter halophilus (Prokaryotes > Bacteria > other Bacillota > Miniphocaeibacter)
Genes are placed on KEGG's reference pathway by orthology. The organism may not use every step.

Reaction sequence 1 (genes listed for only part of it):
1) L-Glutamine => Carbamoyl phosphate. Reaction R00575. No gene is listed for this step.
2) Carbamoyl phosphate => N-Carbamoyl-L-aspartate. Carbamoyl phosphate + L-Aspartate <=> Orthophosphate + N-Carbamoyl-L-aspartate (R01397, EC 2.1.3.2). Catalysed by aspartate carbamoyltransferase catalytic subunit: pyrB (JFY71_10480); aspartate carbamoyltransferase regulatory subunit: JFY71_10475.
3) N-Carbamoyl-L-aspartate <=> (S)-Dihydroorotate. (S)-Dihydroorotate + H2O <=> N-Carbamoyl-L-aspartate (R01993, EC 3.5.2.3). Catalysed by dihydroorotase: JFY71_02205, JFY71_04635.
4) (S)-Dihydroorotate <=> Orotate. (S)-Dihydroorotate + Fumarate <=> Orotate + Succinate (R01867, EC 1.3.98.1). Catalysed by dihydroorotate dehydrogenase (fumarate): JFY71_02310. Alternatively: (S)-Dihydroorotate + NAD+ <=> Orotate + H+ + NADH (R01869, EC 1.3.1.14). Catalysed by dihydroorotate dehydrogenase electron transfer subunit: JFY71_10465; dihydroorotate dehydrogenase (NAD+) catalytic subunit: JFY71_10460.
5) Orotate + 5-Phospho-alpha-D-ribose 1-diphosphate <=> Orotidine 5'-phosphate. Orotidine 5'-phosphate + Diphosphate <=> Orotate + 5-Phospho-alpha-D-ribose 1-diphosphate (R01870, EC 2.4.2.10). Catalysed by orotate phosphoribosyltransferase: JFY71_10455.
6) Orotidine 5'-phosphate => UMP. Orotidine 5'-phosphate <=> UMP + CO2 (R00965, EC 4.1.1.23). Catalysed by orotidine-5'-phosphate decarboxylase: pyrF (JFY71_10470).

Reaction sequence 2 (genes listed for only part of it):
1) UDP => dUDP. dUDP + Thioredoxin disulfide + H2O <=> Thioredoxin + UDP (R02018, EC 1.17.4.1). Catalysed by ribonucleoside-diphosphate reductase alpha chain: JFY71_05260; ribonucleoside-diphosphate reductase beta chain: JFY71_05255.
2) dUDP <=> dUTP. Reaction R02331. No gene is listed for this step.
3) dUTP => dUMP. dUTP + H2O <=> dUMP + Diphosphate (R02100, EC 3.6.1.23). Catalysed by dUTP diphosphatase: dut (JFY71_10065).
4) dUMP => dTMP. dUMP + 5,10-Methylenetetrahydrofolate <=> Dihydrofolate + dTMP (R02101, EC 2.1.1.45). Catalysed by thymidylate synthase: thyA (JFY71_03025).
5) dTMP => dTDP. ATP + dTMP <=> ADP + dTDP (R02094, EC 2.7.4.9). Catalysed by dTMP kinase: JFY71_08365.
6) dTDP <=> dTTP. Reaction R02093. No gene is listed for this step.

Further reactions:
- 5,6-Dihydrouracil <=> 3-Ureidopropionate. 5,6-Dihydrouracil + H2O <=> 3-Ureidopropionate (R02269, EC 3.5.2.2). Catalysed by dihydropyrimidinase: JFY71_02300, hydA (JFY71_06280), hydA (JFY71_07290).
- (R)-5,6-Dihydrothymine <=> (R)-3-Ureidoisobutyrate. (R)-5,6-Dihydrothymine + H2O <=> (R)-3-Ureidoisobutyrate (R03055, EC 3.5.2.2). Catalysed by dihydropyrimidinase: JFY71_02300, hydA.
- UMP <=> UDP. ATP + UMP <=> ADP + UDP (R00158, EC 2.7.4.22). Catalysed by uridylate kinase: JFY71_10390.
- Uridine => UMP. ATP + Uridine <=> ADP + UMP (R00964, EC 2.7.1.48). Catalysed by uridine kinase: JFY71_09335.
- Uridine => UMP. UTP + Uridine <=> UDP + UMP (R00967). Catalysed by uridine kinase: JFY71_09335.
- Uridine => UMP. GTP + Uridine <=> GDP + UMP (R00968, EC 2.7.1.48). Catalysed by uridine kinase: JFY71_09335.
- Uridine => UMP. ITP + Uridine <=> IDP + UMP (R00970). Catalysed by uridine kinase: JFY71_09335.
- Uridine <=> Uracil. Uridine + Orthophosphate <=> Uracil + alpha-D-Ribose 1-phosphate (R01876, EC 2.4.2.3). Catalysed by uridine phosphorylase: JFY71_07965, udp (JFY71_08435).
- Uridine => UMP. dGTP + Uridine <=> dGDP + UMP (R01880). Catalysed by uridine kinase: JFY71_09335.
- Uridine => UMP. dTTP + Uridine <=> dTDP + UMP (R02097). Catalysed by uridine kinase: JFY71_09335.
- Uridine => UMP. dCTP + Uridine <=> dCDP + UMP (R02327). Catalysed by uridine kinase: JFY71_09335.
- Uridine => UMP. dUTP + Uridine <=> dUDP + UMP (R02332). Catalysed by uridine kinase: JFY71_09335.
- dUMP => dUDP. ATP + dUMP <=> ADP + dUDP (R02098, EC 2.7.4.9). Catalysed by dTMP kinase: JFY71_08365.
- Deoxyuridine <=> Uracil. Deoxyuridine + Orthophosphate <=> Uracil + 2-Deoxy-D-ribose 1-phosphate (R02484, EC 2.4.2.3). Catalysed by uridine phosphorylase: JFY71_07965, udp.
- dTTP => dTMP. dTTP + H2O <=> dTMP + Diphosphate (R11323, EC 3.6.1.-). Catalysed by nucleoside triphosphate pyrophosphatase: maf (JFY71_01140).
- UTP => UMP. UTP + H2O <=> UMP + Diphosphate (R00662, EC 3.6.1.-). Catalysed by nucleoside triphosphate pyrophosphatase: maf.
- UTP => dUTP. UTP + Formate <=> dUTP + CO2 + H2O (R11635, EC 1.1.98.6). Catalysed by ribonucleoside-triphosphate reductase (formate): nrdD (JFY71_08455).
- CTP => CMP. CTP + H2O <=> CMP + Diphosphate (R00515, EC 3.6.1.-). Catalysed by nucleoside triphosphate pyrophosphatase: maf.
- Cytidine => CMP. ATP + Cytidine <=> ADP + CMP (R00513, EC 2.7.1.48). Catalysed by uridine kinase: JFY71_09335.
- Cytidine => CMP. UTP + Cytidine <=> UDP + CMP (R00516). Catalysed by uridine kinase: JFY71_09335.
- CMP <=> CDP. ATP + CMP <=> ADP + CDP (R00512, EC 2.7.4.25). Catalysed by CMP/dCMP kinase: JFY71_09720.
- CDP => dCDP. dCDP + Thioredoxin disulfide + H2O <=> Thioredoxin + CDP (R02024, EC 1.17.4.1). Catalysed by ribonucleoside-diphosphate reductase alpha chain: JFY71_05260; ribonucleoside-diphosphate reductase beta chain: JFY71_05255.
- dCMP => dUMP. dCMP + H2O <=> dUMP + Ammonia (R01663, EC 3.5.4.12). Catalysed by dCMP deaminase: JFY71_03720.
- dCMP <=> dCDP. ATP + dCMP <=> ADP + dCDP (R01665, EC 2.7.4.25). Catalysed by CMP/dCMP kinase: JFY71_09720.
- Deoxycytidine => Deoxyuridine. Deoxycytidine + H2O <=> Deoxyuridine + Ammonia (R02485, EC 3.5.4.5). Catalysed by cytidine deaminase: cdd (JFY71_10335).
- Cytidine => CMP. GTP + Cytidine <=> GDP + CMP (R00517, EC 2.7.1.48). Catalysed by uridine kinase: JFY71_09335.
- Cytidine => CMP. dATP + Cytidine <=> dADP + CMP (R01548). Catalysed by uridine kinase: JFY71_09335.
- Cytidine => Uridine. Cytidine + H2O <=> Uridine + Ammonia (R01878, EC 3.5.4.5). Catalysed by cytidine deaminase: cdd.
- Cytidine => CMP. dGTP + Cytidine <=> dGDP + CMP (R02091). Catalysed by uridine kinase: JFY71_09335.
- Cytidine => CMP. dCTP + Cytidine <=> dCDP + CMP (R02371). Catalysed by uridine kinase: JFY71_09335.
- Cytidine => CMP. dUTP + Cytidine <=> dUDP + CMP (R02372). Catalysed by uridine kinase: JFY71_09335.
- CTP => dCTP. CTP + Formate <=> dCTP + CO2 + H2O (R11636, EC 1.1.98.6). Catalysed by ribonucleoside-triphosphate reductase (formate): nrdD.

Name of this pathway: Pyrimidine metabolism - Miniphocaeibacter halophilus
KEGG pathway mhap00240
Class: Metabolism > Nucleotide metabolism
